Pathway: Fanconi anemia pathway - Dermatophagoides pteronyssinus (European house dust mite)
KEGG pathway dpte03460
Organism: Dermatophagoides pteronyssinus (European house dust mite) (Eukaryotes > Animals > other Arthropods > Chelicerates)
The steps and any description are KEGG's general ones. This genome's genes are matched to them by orthology.
Class: Genetic Information Processing > Replication and repair

The Fanconi anemia pathway is required for the efficient repair of damaged DNA, especially interstrand cross-links (ICLs). DNA ICL is directly recognized by FANCM and associated proteins, that recruit the FA core complex. The FA core complex monoubiquitinates FANCD2 and FANCI. The monoubiquitinated FANCD2/FANCI becomes an active form and interacts with a series of DNA repair proteins and facilitates downstream repair pathways. Fanconi anemia is caused by mutations in one of at least 13 FA genes and is characterized by congenital growth abnormalities, bone marrow failure and cancer predisposition.

## Interactions and regulation (reference wiring, genes placed by orthology)
113790328 [TELO2] activates 113789127 [ATR].
The complex of 113796419 [RMI1] + Top3beta/Top3alpha/113788707 [TOP3] binds 113789894 [RFA1]/113790097 [RFA2]/113791577 [RFA2].
113797894 [FAN1] activates the complex of Mlh1 + Pms2.

## Genes
113789127: uncharacterized protein LOC113789127 [K06640; EC 2.7.11.1]
113790328: telomere length regulation protein TEL2 homolog [K11137]
113796469: WD repeat-containing protein 48-like [K15361]
113795916: DNA repair protein RAD51 homolog A-like [K04482]
113797894: fanconi-associated nuclease 1-like [K15363; EC 3.1.21.-, 3.1.4.1]
Mlh1 (113790565): DNA mismatch repair protein Mlh1-like [K08734]
Pms2 (113793873): mismatch repair endonuclease PMS2-like [K10858]
PolZ1 (113790797): DNA polymerase zeta catalytic subunit-like [K02350; EC 2.7.7.7]
113788418: DNA polymerase eta-like [K03509; EC 2.7.7.7]
113791123: DNA polymerase kappa-like [K03511; EC 2.7.7.7]
113796419: recQ-mediated genome instability protein 1-like [K10990]
113788707: DNA topoisomerase 3-like [K03165; EC 5.6.2.1]
Top3beta (113791077): DNA topoisomerase 3-beta-1-like [K03165; EC 5.6.2.1]
Top3alpha (113794391): DNA topoisomerase 3-alpha-like [K03165; EC 5.6.2.1]
113789894: replication protein A 70 kDa DNA-binding subunit-like [K07466]
113790097: replication protein A 32 kDa subunit-like [K10739]
113791577: replication protein A 32 kDa subunit-like [K10739]
mus81 (113795135): crossover junction endonuclease MUS81-like [K08991; EC 3.1.22.-]
113790433: uncharacterized protein DDB_G0286591-like [K10882; EC 3.1.22.-]
mei-9 (113791351): DNA repair endonuclease XPF-like [K10848; EC 3.1.-.-]
Ercc1 (113793178): DNA excision repair protein ERCC-1-like [K10849]
